Lipopolysaccharide Biosynthesis / Recycling in Pseudoalteromonas luteoviolacea S4054249
Subsystem of EMBL GEMs Pseudoalteromonas luteoviolacea S4054249, a genome-scale metabolic model of Pseudoalteromonas luteoviolacea S4054249. It holds 60 reactions and 34 genes.
The model file names no subsystems; reactions are grouped by the subsystem or pathway that their identifiers have in BiGG, VMH, KEGG or MetaCyc, so a group may be only a fragment of its pathway.

1. 3-deoxy -D-manno-octulosonic -acid 8-phosphate synthase, EC 2.5.1.55
   D-Arabinose 5-phosphate + H2O + Phosphoenolpyruvate -> 3-Deoxy-D-manno-octulosonate 8-phosphate + Phosphate  (cytosol)
   Genes: WP_046356457.1

2. 3-deoxy-manno-octulosonate-8-phosphatase, EC 3.1.3.45
   H2O + 3-Deoxy-D-manno-octulosonate 8-phosphate -> 3-Deoxy-D-manno-2-octulosonate + Phosphate  (cytosol)
   Genes: WP_046355787.1

3. 3-deoxy-manno-octulosonate cytidylyltransferase, EC 2.7.7.38
   CTP + 3-Deoxy-D-manno-2-octulosonate -> CMP-3-deoxy-D-manno-octulosonate + Diphosphate  (cytosol)
   Genes: WP_046355030.1

4. 3-deoxy-D-manno-octulosonic acid transferase, EC 2.4.99.12
   CMP-3-deoxy-D-manno-octulosonate + 2,3,2'3'-Tetrakis(beta-hydroxymyristoyl)-D-glucosaminyl-1,6-beta-D-glucosamine 1,4'-bisphosphate -> CMP + H+ + KDO-lipid IV(A)  (cytosol)
   Genes: WP_046354529.1

5. 3-deoxy-D-manno-octulosonic acid transferase, EC 2.4.99.13
   CMP-3-deoxy-D-manno-octulosonate + KDO-lipid IV(A) -> CMP + H+ + KDO(2)-lipid IV(A)  (cytosol)
   Genes: WP_046354529.1

6. Endotoxin Synthesis (lauroyl transferase), EC 2.3.1.241
   Dodecanoyl-ACP (n-C12:0ACP) + KDO(2)-lipid IV(A) -> Acyl carrier protein + KDO(2)-lipid IV(A) with laurate  (cytosol)
   Genes: WP_046354475.1

7. UDP-N-acetylglucosamine acyltransferase, EC 2.3.1.129
   (R)-3-Hydroxytetradecanoyl-[acyl-carrier protein] + UDP-N-acetyl-D-glucosamine <-> Acyl carrier protein + UDP-3-O-(3-hydroxytetradecanoyl)-N-acetylglucosamine  (cytosol)
   Genes: WP_046355130.1 or (acpP and WP_046355130.1)

8. UDP-3-O-acetylglucosamine deacetylase, EC 3.5.1.108
   H2O + UDP-3-O-(3-hydroxytetradecanoyl)-N-acetylglucosamine -> Acetate + UDP-3-O-(3-hydroxytetradecanoyl)-D-glucosamine  (cytosol)
   Genes: WP_046355736.1

9. UDP-3-O-(3-hydroxymyristoyl)glucosamine acyltransferase, EC 2.3.1.191
   (R)-3-Hydroxytetradecanoyl-[acyl-carrier protein] + UDP-3-O-(3-hydroxytetradecanoyl)-D-glucosamine -> Acyl carrier protein + H+ + UDP-2,3-bis(3-hydroxytetradecanoyl)glucosamine  (cytosol)
   Genes: WP_046355131.1

10. Lipid A disaccaride synthase, EC 2.4.1.182
   2,3-Bis(3-hydroxytetradecanoyl)-beta-D-glucosaminyl 1-phosphate + UDP-2,3-bis(3-hydroxytetradecanoyl)glucosamine -> H+ + Lipid A Disaccharide + UDP  (cytosol)
   Genes: WP_046355129.1

11. Tetraacyldisaccharide 4'kinase, EC 2.7.1.130
   ATP + Lipid A Disaccharide -> ADP + H+ + 2,3,2'3'-Tetrakis(beta-hydroxymyristoyl)-D-glucosaminyl-1,6-beta-D-glucosamine 1,4'-bisphosphate  (cytosol)
   Genes: WP_046355028.1

12. UDP-sugar hydrolase, EC 3.6.1.54
   H2O + UDP-2,3-bis(3-hydroxytetradecanoyl)glucosamine -> 2 H+ + 2,3-Bis(3-hydroxytetradecanoyl)-beta-D-glucosaminyl 1-phosphate + UMP  (cytosol)
   Genes: WP_046356571.1 or WP_046358062.1 or WP_046358177.1

13. Endotoxin Synthesis (myristoyl transferase), EC 2.3.1.243
   KDO(2)-lipid IV(A) with laurate + Myristoyl-ACP (n-C14:0ACP) -> Acyl carrier protein + KDO(2)-lipid (A)  (cytosol)

14. Heptosyltransferase I (LPS core synthesis), EC 2.4
   ADP-L-glycero-D-manno-heptose + KDO(2)-lipid (A) -> ADP + H+ + Heptosyl-kdo2-lipidA  (cytosol)

15. Heptosyltransferase II (LPS core synthesis), EC 2
   ADP-L-glycero-D-manno-heptose + Heptosyl-kdo2-lipidA -> ADP + H+ + Heptosyl-heptosyl-kdo2-lipidA  (cytosol)
   Genes: WP_046357425.1

16. Glucosyltransferase (LPS core synthesis) (glucosyl-(1->4Hep1)-heptosyl-(1->3)-heptosyl-(1->5)-kdo2-lipidA)
   Heptosyl-heptosyl-kdo2-lipidA + UDPglucose -> H+ + UDP + Glucosyl-heptosyl-heptosyl-kdo2-lipidA  (cytosol)

17. Heptosyltransferase (LPS core synthesis) (heptosyl-(1->3Hep2)-glucosyl-(1->4Hep1)-heptosyl-(1->3)-heptosyl-(1->5)-kdo2-lipidA)
   ADP-L-glycero-D-manno-heptose + Glucosyl-heptosyl-heptosyl-kdo2-lipidA -> ADP + H+ + Heptosyl-glucosyl-heptosyl-heptosyl-kdo2-lipidA  (cytosol)

18. Geobacter metallireucens modelified lipid A transport via ABC system (periplasm)
   ATP [cytosol] + H2O [cytosol] + Heptosyl-glucosyl-heptosyl-heptosyl-kdo2-lipidA [cytosol] -> ADP [cytosol] + H+ [cytosol] + Phosphate [cytosol] + Heptosyl-glucosyl-heptosyl-heptosyl-kdo2-lipidA [periplasm]
   Genes: WP_046356893.1

19. 4-amino-4-deoxy-L-arabinotransferase (LPS lipid A modification, periplasmic face of membrane))
   Undecaprenyl phosphate-4-amino-4-deoxy-L-arabinose + Heptosyl-glucosyl-heptosyl-heptosyl-kdo2-lipidA -> Undecaprenyl phosphate + 4-Amino-4-deoxy-L-arabinose modified core oligosaccharide lipid A (G. metallireducens, variant 1)  (periplasm)
   Genes: WP_046357060.1

20. G. metallireducens core lipid A transport via ABC system (periplasm to extracellular)
   ATP [cytosol] + H2O [cytosol] + 4-Amino-4-deoxy-L-arabinose modified core oligosaccharide lipid A (G. metallireducens, variant 1) [periplasm] -> ADP [cytosol] + H+ [cytosol] + Phosphate [cytosol] + 4-Amino-4-deoxy-L-arabinose modified core oligosaccharide lipid A (G. metallireducens, variant 1) [extracellular space]

21. Undecaprenyl phosphate transport (cytoplasm to periplasm)
   Undecaprenyl phosphate [periplasm] -> Undecaprenyl phosphate [cytosol]

22. Undecaprenyl phosphate-L-Ara4FN transferase
   Undecaprenyl phosphate + Uridine 5''-diphospho-{beta}-4-deoxy-4-formamido-L-arabinose -> Undecaprenyl phosphate-4-amino-4-formyl-L-arabinose + UDP  (cytosol)
   Genes: WP_046357059.1

23. Undecaprenyl phosphate-L-Ara4FN formylase
   H2O + Undecaprenyl phosphate-4-amino-4-formyl-L-arabinose -> Formate + Undecaprenyl phosphate-4-amino-4-deoxy-L-arabinose  (cytosol)

24. Transport (cytoplasm to periplasm)
   Undecaprenyl phosphate-4-amino-4-deoxy-L-arabinose [cytosol] -> Undecaprenyl phosphate-4-amino-4-deoxy-L-arabinose [periplasm]

25. LPS heptose kinase I (LPS core synthesis)
   ATP + Heptosyl-heptosyl-kdo2-lipidA -> ADP + H+ + Phospho-heptosyl-heptosyl-kdo2-lipidA  (cytosol)

26. Heptosyltransferase III (LPS core synthesis)
   ADP-L-glycero-D-manno-heptose + Phospho-heptosyl-heptosyl-kdo2-lipidA -> ADP + H+ + Heptosyl-phospho-heptosyl-heptosyl-kdo2-lipidA  (cytosol)
   Genes: WP_046354451.1

27. LPS heptose kinase II (LPS core synthesis)
   ATP + Heptosyl-phospho-heptosyl-heptosyl-kdo2-lipidA -> ADP + H+ + Phospho-heptosyl-phospho-heptosyl-heptosyl-kdo2-lipidA  (cytosol)

28. 3-deoxy-D-manno-octulosonic acid transferase III (LPS core biosynthesis)
   CMP-3-deoxy-D-manno-octulosonate + Phospho-heptosyl-phospho-heptosyl-heptosyl-kdo2-lipidA -> CMP + H+ + Kdo-phospho-heptosyl-phospho-heptosyl-heptosyl-kdo2-lipidA  (cytosol)

29. Rhamnosyltransferase I (LPS core biosynthesis)
   DTDP-L-rhamnose + Kdo-phospho-heptosyl-phospho-heptosyl-heptosyl-kdo2-lipidA -> DTDP + H+ + Inner core oligosaccharide lipid A (E coli)  (cytosol)

30. Glucosyltransferase I (LPS core synthesis)
   Inner core oligosaccharide lipid A (E coli) + UDPglucose -> Glucosyl-inner core oligosaccharide lipid A + H+ + UDP  (cytosol)

31. Galactosyltransferase I (LPS core synthesis)
   Glucosyl-inner core oligosaccharide lipid A + UDPglucose -> Galactosyl-glucosyl-inner core oligosaccharide lipid A + H+ + UDP  (cytosol)
   Genes: WP_046355721.1

32. Glucosyltransferase II (LPS core synthesis)
   Galactosyl-glucosyl-inner core oligosaccharide lipid A + UDPglucose -> Glucosyl-galactosyl-glucosyl-inner core oligosaccharide lipid A + H+ + UDP  (cytosol)

33. Glucosyltransferase III (LPS core synthesis)
   Glucosyl-galactosyl-glucosyl-inner core oligosaccharide lipid A + UDPglucose -> Glucosyl-glucosyl-galactosyl-glucosyl-inner core oligosaccharide lipid A + H+ + UDP  (cytosol)

34. Heptosyltransferase IV (LPS core synthesis), EC 2.4.1.56
   ADP-L-glycero-D-manno-heptose + Glucosyl-glucosyl-galactosyl-glucosyl-inner core oligosaccharide lipid A -> ADP + Core oligosaccharide lipid A + H+  (cytosol)

35. Core oligosaccharide lipid A transport via ABC system (periplasm)
   ATP [cytosol] + Core oligosaccharide lipid A [cytosol] + H2O [cytosol] -> ADP [cytosol] + H+ [cytosol] + Phosphate [cytosol] + Core oligosaccharide lipid A [periplasm]
   Genes: WP_046355027.1

36. Core oligosaccharide lipid A transport via vector (periplasm to extracellular)
   Core oligosaccharide lipid A [periplasm] -> Core oligosaccharide lipid A [extracellular space]

37. O16 anitgen (x4) ligase (periplasm)
   Core oligosaccharide lipid A + (O16 antigen)x4 undecaprenyl diphosphate -> H+ + (O16 antigen)x4 core oligosaccharide lipid A + Undecaprenyl diphosphate  (periplasm)

38. O16 antigen (x4) core oligosaccharide lipid A transport (periplasm to extracellular)
   (O16 antigen)x4 core oligosaccharide lipid A [periplasm] -> (O16 antigen)x4 core oligosaccharide lipid A [extracellular space]

39. Lipid A transport via ABC system (periplasm)
   ATP [cytosol] + H2O [cytosol] + KDO(2)-lipid (A) [cytosol] -> ADP [cytosol] + H+ [cytosol] + Phosphate [cytosol] + KDO(2)-lipid (A) [periplasm]
   Genes: WP_046355027.1 or WP_046356893.1

40. Lipid A transport via vector (periplasm to extracellular)
   KDO(2)-lipid (A) [periplasm] -> KDO(2)-lipid (A) [extracellular space]

41. Endotoxin Synthesis (palmitoleoyl ACP)
   Cis-hexadec-9-enoyl-[acyl-carrier protein] (n-C16:1) + KDO(2)-lipid IV(A) -> Acyl carrier protein + KDO(2)-lipid IV(A) with palmitoleoyl  (cytosol)
   Genes: WP_046354475.1

42. Endotoxin Synthesis (myristoyl transferase)
   KDO(2)-lipid IV(A) with palmitoleoyl + Myristoyl-ACP (n-C14:0ACP) -> Acyl carrier protein + Cold adapted KDO(2)-lipid (A)  (cytosol)

43. Lipid (cold) A transport via ABC system (periplasm)
   ATP [cytosol] + H2O [cytosol] + Cold adapted KDO(2)-lipid (A) [cytosol] -> ADP [cytosol] + H+ [cytosol] + Phosphate [cytosol] + Cold adapted KDO(2)-lipid (A) [periplasm]
   Genes: WP_046355027.1

44. Cold lipid A transport via vector (periplasm to extracellular)
   Cold adapted KDO(2)-lipid (A) [periplasm] -> Cold adapted KDO(2)-lipid (A) [extracellular space]

45. Rhamanosyl-N-acetylglucosamyl-undecaprenyl diphosphate O-acetyltransferase (LPS O16 antigen biosynthesis)
   Acetyl-CoA + Rhamanosyl-N-acetylglucosamyl-undecaprenyl diphosphate -> O-acetyl-rhamanosyl-N-acetylglucosamyl-undecaprenyl diphosphate + CoA  (cytosol)

46. Glucosyltransferase I (LPS O16 antigen biosynthesis)
   O-acetyl-rhamanosyl-N-acetylglucosamyl-undecaprenyl diphosphate + UDPglucose -> Glucosyl-O-acetyl-rhamanosyl-N-acetylglucosamyl-undecaprenyl diphosphate + H+ + UDP  (cytosol)

47. Galactofuranosyltransferase (LPS O16 antigen biosynthesis)
   Glucosyl-O-acetyl-rhamanosyl-N-acetylglucosamyl-undecaprenyl diphosphate + UDP-D-galacto-1,4-furanose -> Galactofuranosyl-glucosyl-O-acetyl-rhamanosyl-N-acetylglucosamyl-undecaprenyl diphosphate + H+ + UDP  (cytosol)
   Genes: WP_046356001.1

48. Glucosyltransferase II (LPS O16 antigen biosynthesis)
   Galactofuranosyl-glucosyl-O-acetyl-rhamanosyl-N-acetylglucosamyl-undecaprenyl diphosphate + UDPglucose -> H+ + O16 antigen undecaprenyl diphosphate + UDP  (cytosol)

49. O16 antigen (flippase, cytoplasm to periplasm)
   O16 antigen undecaprenyl diphosphate [cytosol] -> O16 antigen undecaprenyl diphosphate [periplasm]

50. O16 antigen polymerase (periplasm)
   2 O16 antigen undecaprenyl diphosphate -> H+ + (O16 antigen)x2 undecaprenyl diphosphate + Undecaprenyl diphosphate  (periplasm)

51. O16 antigen polymerase (periplasm)
   (O16 antigen)x2 undecaprenyl diphosphate + O16 antigen undecaprenyl diphosphate -> H+ + (O16 antigen)x3 undecaprenyl diphosphate + Undecaprenyl diphosphate  (periplasm)

52. O16 antigen polymerase (periplasm)
   (O16 antigen)x3 undecaprenyl diphosphate + O16 antigen undecaprenyl diphosphate -> H+ + (O16 antigen)x4 undecaprenyl diphosphate + Undecaprenyl diphosphate  (periplasm)

53. Sedoheptulose 7-phosphate isomerase, EC 5.3.1.28
   Sedoheptulose 7-phosphate -> D-Glycero-D-manno-heptose 7-phosphate  (cytosol)
   Genes: WP_046354131.1 or WP_046354454.1 or WP_046355767.1

54. D-glycero-D-manno-heptose 7-phosphate kinase
   ATP + D-Glycero-D-manno-heptose 7-phosphate -> ADP + D-Glycero-D-manno-heptose 1,7-bisphosphate + H+  (cytosol)
   Genes: WP_046354453.1 or WP_046357558.1

55. D-glycero-D-manno-heptose 1,7-bisphosphate phosphatase
   D-Glycero-D-manno-heptose 1,7-bisphosphate + H2O -> D-Glycero-D-manno-heptose 1-phosphate + Phosphate  (cytosol)
   Genes: WP_046354450.1

56. D-glycero-D-manno-hepose 1-phosphate adenyltransferase, EC 2.7.7.70
   ATP + D-Glycero-D-manno-heptose 1-phosphate + H+ -> ADP-D-glycero-D-manno-heptose + Diphosphate  (cytosol)
   Genes: WP_046354453.1 or WP_046357558.1

57. ADP-D-glycero-D-manno-heptose epimerase, EC 5.1.3.20
   ADP-D-glycero-D-manno-heptose -> ADP-L-glycero-D-manno-heptose  (cytosol)
   Genes: WP_046355690.1 or WP_046357560.1

58. UDP-glucuronate C-4'' decarboxylase, EC 1.1.1.305
   NAD+ + UDP-D-glucuronate -> CO2 + NADH + UDP-4-keto-pyranose  (cytosol)
   Genes: WP_046355703.1 or WP_080928330.1

59. UDP-4''-ketopentose:UDP-4-amino-4-deoxy-L-arabinose aminotransferase, EC 2.6.1.87
   L-Glutamate + UDP-4-keto-pyranose <-> 2-Oxoglutarate + Uridine 5''-diphospho-{beta}-4-deoxy-4-amino-L-arabinose  (cytosol)
   Genes: WP_046355704.1 or WP_046357581.1

60. UDP-L-Ara4N formyltransferase, EC 2.1.2.13
   10-Formyltetrahydrofolate + Uridine 5''-diphospho-{beta}-4-deoxy-4-amino-L-arabinose -> H+ + 5,6,7,8-Tetrahydrofolate + Uridine 5''-diphospho-{beta}-4-deoxy-4-formamido-L-arabinose  (cytosol)
   Genes: WP_046355703.1 or WP_080928330.1

Genes: WP_046355690.1, WP_046357560.1, WP_046355027.1, WP_046354475.1, WP_046355721.1, WP_046356893.1, WP_046354453.1, WP_046357558.1, WP_046354450.1, WP_046357425.1, WP_046354451.1, WP_046355030.1, WP_046355787.1, WP_046356457.1, WP_046357060.1, WP_046355129.1, WP_046354529.1, WP_046356001.1, WP_046354131.1, WP_046354454.1, WP_046355767.1, WP_046355028.1, WP_046355131.1, WP_046355130.1, acpP, WP_046355703.1, WP_080928330.1, WP_046355704.1, WP_046357581.1, WP_046355736.1, WP_046357059.1, WP_046356571.1, WP_046358062.1, WP_046358177.1